Photosynthesis > photophosphorylation > ATP synthase complex > peripheral CF1 subcomplex > subunit gamma
Lactuca sativa, MapMan bin assignment (PLAZA 5.0)

Identifier: 1.1.9.2.3
Parent bin: Photosynthesis > photophosphorylation > ATP synthase complex > peripheral CF1 subcomplex

Genes assigned to this bin (2):
- Lsat_1_v5_gn_1_4360
- Lsat_1_v5_gn_7_16100
